# Nucleotide metabolism > pyrimidines > phosphotransfers

Organism: Fragaria vesca
Source: MapMan bin assignment (PLAZA 5.0)

Nucleotide metabolism > pyrimidines > phosphotransfers > uridylate kinase (2):
- FvH4_6g07810
- FvH4_7g27880

Nucleotide metabolism > pyrimidines > phosphotransfers > plastidial UMP kinase (PUMPKIN) (1):
- FvH4_1g24030

Identifier: 6.2.3
Parent bin: Nucleotide metabolism > pyrimidines
Child terms with annotated genes: Nucleotide metabolism > pyrimidines > phosphotransfers > uridylate kinase (2); Nucleotide metabolism > pyrimidines > phosphotransfers > plastidial UMP kinase (PUMPKIN) (1)
